Type II secretion/Type IV pili in Aciduliprofundum boonei T469

Genome GCF_000025665.1 (Thermoplasmatota); 1 of 27 orthologous groups present.

- PilF, Type IV pilus assembly pilotin PilF, contains TPR repeats (COG3063): ABOO_RS01185 (WP_012997077.1, 467 aa)
Not found in this genome: EpsS (COG6003), FimT (COG4970), GspC (COG3031), GspD (COG1450), GspE (COG2804), GspF (COG1459), GspL (COG4972), GspM (COG3166), GspN (COG6001), GspO (COG1989), GspO (COG2165), GspS (COG6002), ComE (COG4796), PulJ (COG4795), PilO (COG3167), FimV (COG3170), PilA (COG4969), PilE (COG4968), PilJ (COG6004), PilT (COG2805), PilV (COG4967), PilW (COG4966), PilX (COG4726), PilY1 (COG3419), PilX2 (COG6006), PilY2 (COG6005)
